Methylamine degradation in Aquimixticola soesokkakensis

Class: One-carbon metabolism. Proteins placed by automatic annotation (unreviewed entries).

Other members. Genes: AQS8620_00340 (A0A1Y5RKI5)
